One subsystem of Fumigatus_GEM (panAsp-GEM), a genome-scale metabolic model of Aspergillus fumigatus: 23 reactions and 18 genes.
The model file names no subsystems; reactions are grouped by the subsystem or pathway that their identifiers have in BiGG, VMH, KEGG or MetaCyc, so a group may be only a fragment of its pathway.

1. ethylnitronate:oxygen 2-oxidoreductase (nitrite-forming), EC 1.13.12.16
   FMNH2 + ethylnitronate + oxygen → FMN + acetaldehyde + nitrite + H2O  (cytoplasm)
   Genes: AFUA_2G17430 or AFUA_7G03850

2. ethylnitronate:oxygen 2-oxidoreductase (nitrite-forming), EC 1.13.12.16
   FMNH2 + oxygen + ethylnitronate → FMN + acetaldehyde + nitrite + H2O  (mitochondrion)
   Genes: AFUA_2G17430 or AFUA_7G03850

3. Agmatine iminohydrolase, EC 3.5.3.12
   agmatine + H2O → N-carbamoylputrescine + NH3  (nucleus)
   Genes: AFUA_8G06520

4. Agmatine iminohydrolase, EC 3.5.3.12
   agmatine + H2O → N-carbamoylputrescine + NH3  (cytoplasm)
   Genes: AFUA_8G06520

5. Tyramine:oxygen oxidoreductase(deaminating)(flavin-containing), EC 1.4.3.4, 1.4.3.21, 1.4.9.2
   H2O + oxygen + tyramine → (4-hydroxyphenyl)acetaldehyde + H2O2 + NH3  (cytoplasm)
   Genes: AFUA_3G00100

6. Phenethylamine:oxygen oxidoreductase (deaminating), EC 1.4.3.4, 1.4.3.21
   H2O + oxygen + 2-phenylethylamine → phenylacetaldehyde + H2O2 + NH3  (nucleus)
   Genes: AFUA_7G04180 or AFUA_5G07360 or AFUA_7G08470 or AFUA_3G00680 or AFUA_5G01470 or AFUA_3G14590 or AFUA_1G13440 or AFUA_3G00100

7. Phenethylamine:oxygen oxidoreductase (deaminating), EC 1.4.3.4, 1.4.3.21
   H2O + oxygen + 2-phenylethylamine → H2O2 + phenylacetaldehyde + NH3  (cytoplasm)
   Genes: AFUA_7G04180 or AFUA_5G07360 or AFUA_7G08470 or AFUA_3G00680 or AFUA_5G01470 or AFUA_3G14590 or AFUA_1G13440 or AFUA_3G00100

8. Phenethylamine:oxygen oxidoreductase (deaminating), EC 1.4.3.4, 1.4.3.21
   2-phenylethylamine + H2O + oxygen → H2O2 + phenylacetaldehyde + NH3  (peroxisome)
   Genes: AFUA_7G04180 or AFUA_5G07360 or AFUA_7G08470 or AFUA_3G00680 or AFUA_5G01470 or AFUA_3G14590 or AFUA_1G13440 or AFUA_3G00100

9. nitrite:NADP+ oxidoreductase; NADPH:nitrate oxidoreductase, EC 1.7.1.2, 1.7.1.3
   nitrate + NADPH → H2O + NADP(+) + nitrite  (cytoplasm)
   Genes: AFUA_7G01580

10. nitrite:NADP+ oxidoreductase; NADPH:nitrate oxidoreductase, EC 1.7.1.2, 1.7.1.3
   nitrate + NADPH → H2O + NADP(+) + nitrite  (mitochondrion)
   Genes: AFUA_7G01580

11. 3-Indoleacetonitrile aminohydrolase, EC 3.5.5.1
   3-Indoleacetonitrile + 2 H2O ⇌ indole-3-acetate + NH3  (cytoplasm)
   Genes: AFUA_6G13450 or AFUA_8G01780

12. 3-Indoleacetonitrile aminohydrolase, EC 3.5.5.1
   3-Indoleacetonitrile + 2 H2O ⇌ indole-3-acetate + NH3  (mitochondrion)
   Genes: AFUA_6G13450 or AFUA_8G01780

13. (S)-ureidoglycolate amidohydrolase (decarboxylating), EC 3.5.1.116
   (-)-ureidoglycolate + H2O ⇌ CO2 + glyoxylate + 2 NH3  (cytoplasm)
   Genes: AFUA_8G04760

14. (S)-ureidoglycolate amidohydrolase (decarboxylating), EC 3.5.1.116
   (-)-ureidoglycolate + H2O ⇌ glyoxylate + 2 NH3 + CO2  (peroxisome)
   Genes: AFUA_8G04760

15. Urea:carbon-dioxide ligase (ADP-forming), EC 6.3.4.6
   ATP + urea + bicarbonate → urea-1-carboxylate + ADP + phosphate  (cytoplasm)
   Genes: AFUA_1G15520

16. ethylnitronate:oxygen 2-oxidoreductase (nitrite-forming), EC 1.13.12.16
   ethylnitronate + NADH + oxygen → nitrite + H2O + NAD(+) + acetaldehyde  (cytoplasm)
   Genes: AFUA_2G17430 or AFUA_7G03850

17. ethylnitronate:oxygen 2-oxidoreductase (nitrite-forming), EC 1.13.12.16
   ethylnitronate + NADH + oxygen → nitrite + H2O + NAD(+) + acetaldehyde  (mitochondrion)
   Genes: AFUA_2G17430 or AFUA_7G03850

18. nitrite:NAD+ oxidoreductase; NADH:nitrate oxidoreductase, EC 1.7.1.1, 1.7.1.2
   nitrate + NADH → nitrite + H2O + NAD(+)  (nucleus)
   Genes: AFUA_5G10420

19. nitrite:NAD+ oxidoreductase; NADH:nitrate oxidoreductase, EC 1.7.1.1, 1.7.1.2
   nitrate + NADH → H2O + NAD(+) + nitrite  (cytoplasm)
   Genes: AFUA_5G10420

20. Nitrile aminohydrolase, EC 3.5.5.1, 3.5.5.2, 3.5.5.5, 3.5.5.7
   nitrile + 2 H2O → Carboxylate + NH3  (cytoplasm)
   Genes: AFUA_6G13450 or AFUA_8G01780

21. Nitrile aminohydrolase, EC 3.5.5.1, 3.5.5.2, 3.5.5.5, 3.5.5.7
   nitrile + 2 H2O → Carboxylate + NH3  (mitochondrion)
   Genes: AFUA_6G13450 or AFUA_8G01780

22. carbamate hydro-lyase;///cyanate hydratase;///cyanate C-N-lyase, EC 4.2.1.104
   cyanate + H2O → carbamate  (cytoplasm)
   Genes: AFUA_2G16530

23. carbamate hydro-lyase;///cyanate hydratase;///cyanate C-N-lyase, EC 4.2.1.104
   cyanate + H2O → carbamate  (mitochondrion)
   Genes: AFUA_2G16530

Genes: AFUA_2G17430, AFUA_7G03850, AFUA_8G06520, AFUA_3G00100, AFUA_7G04180, AFUA_5G07360, AFUA_7G08470, AFUA_3G00680, AFUA_5G01470, AFUA_3G14590, AFUA_1G13440, AFUA_7G01580, AFUA_6G13450, AFUA_8G01780, AFUA_8G04760, AFUA_1G15520, AFUA_5G10420, AFUA_2G16530

Subsystem: Nitrogen metabolism